Pathway: Base excision repair - Tsukamurella pulmonis
KEGG pathway tpul03410
Organism: Tsukamurella pulmonis (Prokaryotes > Bacteria > Actinomycetota > Tsukamurella)
Genes are placed on KEGG's reference pathway by orthology. The organism may not use every step.
Class: Genetic Information Processing > Replication and repair

Base excision repair (BER) is the predominant DNA damage repair pathway for the processing of small base lesions, derived from oxidation and alkylation damages. BER is normally defined as DNA repair initiated by lesion-specific DNA glycosylases and completed by either of the two sub-pathways: short-patch BER where only one nucleotide is replaced and long-patch BER where 2-13 nucleotides are replaced. Each sub-pathway of BER relies on the formation of protein complexes that assemble at the site of the DNA lesion and facilitate repair in a coordinated fashion. This process of complex formation appears to provide an increase in specificity and efficiency to the BER pathway, thereby facilitating the maintenance of genome integrity by preventing the accumulation of highly toxic repair intermediates.

Genes:
* nth (TPB0596_42940): endonuclease III [K10773; EC 3.2.2.-, 4.2.99.18]
* ung (TPB0596_16410): uracil-DNA glycosylase [K03648; EC 3.2.2.27]
* TPB0596_06080: putative adenine glycosylase [K03575; EC 3.2.2.31]
* TPB0596_21990: putative 3-methyladenine DNA glycosylase [K03652; EC 3.2.2.21]
* TPB0596_08890: formamidopyrimidine-DNA glycosylase [K10563; EC 3.2.2.23, 4.2.99.18]
* fpg (TPB0596_30330): formamidopyrimidine-DNA glycosylase [K10563; EC 3.2.2.23, 4.2.99.18]
* nei (TPB0596_06040): putative endonuclease 8 2 [K05522; EC 3.2.2.-, 4.2.99.18]
* TPB0596_31360: formamidopyrimidine-DNA glycosylase [K05522; EC 3.2.2.-, 4.2.99.18]
* TPB0596_35570: putative 3-methyladenine DNA glycosylase AlkA [K13529; EC 3.2.2.21]
* TPB0596_46320: 3-methyladenine DNA glycosylase [K01246; EC 3.2.2.20]
* TPB0596_42850: mismatch-specific DNA-glycosylase [K03649; EC 3.2.2.28]
* TPB0596_30870: hypothetical protein [K21929; EC 3.2.2.27]
* xthA (TPB0596_04940): exodeoxyribonuclease III [K01142; EC 3.1.11.2]
* xth (TPB0596_11590): exodeoxyribonuclease III [K01142; EC 3.1.11.2]
* TPB0596_23070: exodeoxyribonuclease III [K01142; EC 3.1.11.2]
* nfo (TPB0596_04050): deoxyribonuclease IV [K01151; EC 3.1.21.2]
* TPB0596_21300: DNA polymerase [K02335; EC 2.7.7.7]
* ligA (TPB0596_15830): DNA ligase A [K01972; EC 6.5.1.2]
